Organism: Fragaria vesca subsp. Vesca
Source: Fvesca_vescaCyc enzyme list, placed on PMN pathways by enzyme name (computationally predicted pathway/genome database)

Reactions in order:
1. a plant soluble heteroglycan + maltose <=> a plant soluble heteroglycan + D-glucopyranose (EC 2.4.1.25)
   no enzyme is linked to this step in the database
2. D-glucopyranose + ATP => D-glucopyranose 6-phosphate + ADP + H+ (EC 2.7.1.1, 2.7.1.2)
   enzyme: hexokinase, encoded by FvH4_2g38530, FvH4_4g08720, FvH4_1g06270, FvH4_1g18730, FvH4_6g22420, FvH4_6g32470
3. D-glucopyranose 6-phosphate <=> α-D-glucopyranose 1-phosphate (EC 5.4.2.2)
   enzyme: phosphoglucomutase, encoded by FvH4_7g19370, FvH4_7g28680, FvH4_7g28700, FvH4_4g32820, FvH4_4g33980
4. a plant soluble heteroglycan + phosphate => a plant soluble heteroglycan + α-D-glucopyranose 1-phosphate (EC 2.4.1.1)
   no enzyme is linked to this step in the database
   follows step 1
5. α-D-glucopyranose 1-phosphate + UTP + H+ <=> UDP-α-D-glucose + diphosphate (EC 2.7.7.64, 2.7.7.9)
   no enzyme is linked to this step in the database
   follows step 3
6. α-D-glucose 6-phosphate <=> β-D-fructofuranose 6-phosphate (EC 5.3.1.9)
   enzyme: glucose-6-phosphate isomerase, encoded by FvH4_2g39910, FvH4_5g35680
   follows step 2
7. UDP-α-D-glucose + β-D-fructofuranose 6-phosphate => sucrose 6F-phosphate + UDP + H+ (EC 2.4.1.14)
   enzyme: sucrose phosphate synthase, encoded by FvH4_6g47971, FvH4_6g47972, FvH4_6g48160, FvH4_6g48814, FvH4_6g48900, FvH4_2g28820, FvH4_4g13520, FvH4_1g02490, FvH4_2g00340, FvH4_2g04920, FvH4_2g04943
   follows step 5
8. sucrose 6F-phosphate + H2O => sucrose + phosphate (EC 3.1.3.24)
   enzyme: sucrose phosphate phosphatase, encoded by FvH4_7g05160, FvH4_6g20950

Genes (26): FvH4_2g38530, FvH4_4g08720, FvH4_1g06270, FvH4_1g18730, FvH4_6g22420, FvH4_6g32470, FvH4_7g19370, FvH4_7g28680, FvH4_7g28700, FvH4_4g32820, FvH4_4g33980, FvH4_2g39910, FvH4_5g35680, FvH4_6g47971, FvH4_6g47972, FvH4_6g48160, FvH4_6g48814, FvH4_6g48900, FvH4_2g28820, FvH4_4g13520, FvH4_1g02490, FvH4_2g00340, FvH4_2g04920, FvH4_2g04943, FvH4_7g05160, FvH4_6g20950

The pathway described above is: sucrose biosynthesis II

Identifier: PWY-7238
Synonyms: sucrose biosynthesis II (from starch degradation intermediates); sucrose biosynthesis II (plant cytosol)
Pathway class: Sucrose Biosynthesis
Linked pathways: maltose -> TRANS-RXN-239 -> starch degradation II; D-glucopyranose -> starch degradation II -> glucose [in] => glucose [out]
Expected taxonomic range: Viridiplantae
Evidence in the reference record: experimental
References: PMID 16661543, 17080591, 20696445, 14996213, 23393426, 16640603, 16980562

Summary (from the reference record of this pathway):
General Background Sucrose is an important disaccharide in plants and plays a major role in moving carbon through the plant via the phloem from "source" tissues such as photosynthesizing leaves to "sink" tissues such as roots [PMID 23393426]. In the light, triose phosphate, the product of photosynthetic carbon fixation, is transported from the chloroplast into the cytoplasm where it is transformed to hexose phosphate by enzymes of the gluconeogenesis pathway. These hexoses are then used in sucrose biosynthesis. However, as shown in this pathway, sucrose is also produced from the degradation of starch reserves using maltose and β-D-glucopyranose exported from the chloroplast [PMID 23393426]. About This Pathway During starch breakdown in the chloroplast, maltose and β-D-glucopyranose are liberated through a cascade of different enzymatic reactions. maltose can then be transported to the cytosol via MEX1 while β-D-glucopyranose can be transported by pGlcT. In the cytosol, the maltose is used by DPE2 to attach glucosyl units to the poorly defined class of compounds referred to as Soluble HeteroGlycans (SHG). This liberates one glucose directly, but PHS2 can also liberate the deposited glucose from SHG in the form of α-D-glucopyranose 1-phosphate [PMID 16980562, 23393426, 16640603]. This can then be used in a series of reactions shared with the other sucrose biosynthesis pathway. Namely, α-D-glucopyranose 1-phosphate can be converted to UDP-α-D-glucose and then sucrose via a sucrose 6F-phosphate intermediate. Meanwhile, the β-D-glucopyranose derived from starch degradation can be converted to β-D-glucose 6-phosphate vias the activity of cytosolic hexokinase. This product can also then be funneled toward the production of α-D-glucopyranose 1-phosphate via the activity of a phosphoglucomutase. There is another enzyme that can form sucrose - EC 2.4.1.13, sucrose synthase. However, the name of this latter enzyme is misleading, since it has been shown that under most physiological conditions it catalyzes a sucrose cleavage reaction, and is thus involved in sucrose degradation (see sucrose degradation II (sucrose synthase)).
